Lysine degradation - Metallosphaera hakonensis JCM 8857 = DSM 7519
KEGG pathway mhk00310
Organism: Metallosphaera hakonensis JCM 8857 = DSM 7519 (Prokaryotes > Archaea > Thermoproteota > Metallosphaera)
The steps and any description are KEGG's general ones. This genome's genes are matched to them by orthology.
Class: Metabolism > Amino acid metabolism

Reactions:
- Crotonoyl-CoA => (S)-3-Hydroxybutanoyl-CoA. (S)-3-Hydroxybutanoyl-CoA <=> Crotonoyl-CoA + H2O (R03026, EC 4.2.1.17). Catalysed by enoyl-CoA hydratase: DFR87_04345.
- Acetoacetyl-CoA => Acetyl-CoA. 2 Acetyl-CoA <=> CoA + Acetoacetyl-CoA (R00238, EC 2.3.1.9). Catalysed by acetyl-CoA C-acetyltransferase: DFR87_03020, DFR87_04160, DFR87_04375, DFR87_05445, DFR87_05450, DFR87_10455, DFR87_12260.
- Enzyme N6-(dihydrolipoyl)lysine => Enzyme N6-(lipoyl)lysine. Enzyme N6-(dihydrolipoyl)lysine + NAD+ <=> Enzyme N6-(lipoyl)lysine + NADH + H+ (R07618, EC 1.8.1.4). Catalysed by dihydrolipoyl dehydrogenase: DFR87_01520, DFR87_08450, DFR87_08650, DFR87_10985.
